Fe-Mo cofactor biosynthesis in Dehalococcoides mccartyi 195

Class: Cofactor biosynthesis. Proteins placed by automatic annotation (unreviewed entries).

Other members. Genes: nifE (DET1153, Q3Z7D2), DET1148 (Q3Z7D7)
